# Gorai.009G214800 targets

Organism: Gossypium raimondii
Source: PlantRegMap
Method: promoter scan with the factor's binding motif, no further support

Genes with the motif in their promoter (627):
Gorai.001G000900, Gorai.001G002900, Gorai.001G003000, Gorai.001G010000, Gorai.001G014600, Gorai.001G029600, Gorai.001G030000, Gorai.001G030900, Gorai.001G053900, Gorai.001G059000, Gorai.001G072100, Gorai.001G087100, Gorai.001G091700, Gorai.001G105100, Gorai.001G106600, Gorai.001G116300, Gorai.001G119600, Gorai.001G134300, Gorai.001G142800, Gorai.001G143700, Gorai.001G143800, Gorai.001G154100, Gorai.001G155700, Gorai.001G161500, Gorai.001G162500,
Gorai.001G173200, Gorai.001G178200, Gorai.001G185300, Gorai.001G195300, Gorai.001G202100, Gorai.001G202700, Gorai.001G204500, Gorai.001G214900, Gorai.001G238700, Gorai.001G239100, Gorai.001G239800, Gorai.001G257200, Gorai.001G260000, Gorai.001G261400, Gorai.001G261800, Gorai.002G005000, Gorai.002G009900, Gorai.002G012100, Gorai.002G033400, Gorai.002G033800, Gorai.002G040300, Gorai.002G045700, Gorai.002G047800, Gorai.002G048900, Gorai.002G054800,
Gorai.002G064800, Gorai.002G077600, Gorai.002G078400, Gorai.002G089100, Gorai.002G090500, Gorai.002G098800, Gorai.002G099800, Gorai.002G104400, Gorai.002G110900, Gorai.002G119800, Gorai.002G120800, Gorai.002G121200, Gorai.002G123700, Gorai.002G127600, Gorai.002G137000, Gorai.002G144700, Gorai.002G146100, Gorai.002G162000, Gorai.002G164600, Gorai.002G165600, Gorai.002G166900, Gorai.002G173100, Gorai.002G173400, Gorai.002G178300, Gorai.002G178800,
Gorai.002G190300, Gorai.002G190400, Gorai.002G192500, Gorai.002G201500, Gorai.002G205500, Gorai.002G217400, Gorai.002G222200, Gorai.002G229900, Gorai.002G236800, Gorai.002G244800, Gorai.002G248400, Gorai.002G258300, Gorai.002G258700, Gorai.003G000300, Gorai.003G001500, Gorai.003G022800, Gorai.003G052600, Gorai.003G054900, Gorai.003G055300, Gorai.003G062200, Gorai.003G063700, Gorai.003G065200, Gorai.003G068000, Gorai.003G071100, Gorai.003G081600,
Gorai.003G083300, Gorai.003G084600, Gorai.003G085500, Gorai.003G092100, Gorai.003G113200, Gorai.003G115300, Gorai.003G117200, Gorai.003G118400, Gorai.003G125100, Gorai.003G134900, Gorai.003G135700, Gorai.003G135800, Gorai.003G136300, Gorai.003G139100, Gorai.003G155700, Gorai.003G170700, Gorai.003G175300, Gorai.003G179400, Gorai.003G180900, Gorai.004G002000, Gorai.004G005200, Gorai.004G009600, Gorai.004G016300, Gorai.004G031900, Gorai.004G032100,
Gorai.004G045300, Gorai.004G064200, Gorai.004G100700, Gorai.004G107000, Gorai.004G111500, Gorai.004G112000, Gorai.004G117000, Gorai.004G118500, Gorai.004G119500, Gorai.004G131300, Gorai.004G141300, Gorai.004G144000, Gorai.004G147800, Gorai.004G151200, Gorai.004G159600, Gorai.004G160100, Gorai.004G163400, Gorai.004G167600, Gorai.004G170800, Gorai.004G187200, Gorai.004G190500, Gorai.004G196200, Gorai.004G202200, Gorai.004G205400, Gorai.004G209100,
Gorai.004G211900, Gorai.004G212700, Gorai.004G228800, Gorai.004G230700, Gorai.004G241100, Gorai.004G252600, Gorai.004G265900, Gorai.004G266300, Gorai.004G272500, Gorai.004G277000, Gorai.004G284300, Gorai.004G287400, Gorai.005G016300, Gorai.005G018800, Gorai.005G020700, Gorai.005G031800, Gorai.005G036600, Gorai.005G036800, Gorai.005G037300, Gorai.005G039100, Gorai.005G040900, Gorai.005G043100, Gorai.005G050600, Gorai.005G053100, Gorai.005G075000,
Gorai.005G080100, Gorai.005G080200, Gorai.005G085300, Gorai.005G099500, Gorai.005G099600, Gorai.005G104700, Gorai.005G108600, Gorai.005G112800, Gorai.005G118500, Gorai.005G118800, Gorai.005G119300, Gorai.005G125200, Gorai.005G126400, Gorai.005G135400, Gorai.005G137100, Gorai.005G139400, Gorai.005G159300, Gorai.005G165300, Gorai.005G169700, Gorai.005G172300, Gorai.005G174200, Gorai.005G178600, Gorai.005G182900, Gorai.005G207100, Gorai.005G208500,
Gorai.005G224500, Gorai.005G226600, Gorai.005G227400, Gorai.005G237800, Gorai.005G241700, Gorai.005G244700, Gorai.005G261900, Gorai.005G265100, Gorai.005G266700, Gorai.005G267500, Gorai.006G013900, Gorai.006G023100, Gorai.006G027900, Gorai.006G033200, Gorai.006G035200, Gorai.006G037200, Gorai.006G039800, Gorai.006G045600, Gorai.006G047500, Gorai.006G048100, Gorai.006G050800, Gorai.006G061900, Gorai.006G062300, Gorai.006G063600, Gorai.006G064700,
Gorai.006G068900, Gorai.006G071000, Gorai.006G071500, Gorai.006G071600, Gorai.006G081500, Gorai.006G102700, Gorai.006G105000, Gorai.006G105700, Gorai.006G106500, Gorai.006G113000, Gorai.006G116400, Gorai.006G117400, Gorai.006G135600, Gorai.006G143100, Gorai.006G144200, Gorai.006G148000, Gorai.006G148300, Gorai.006G164700, Gorai.006G171700, Gorai.006G172900, Gorai.006G201500, Gorai.006G220600, Gorai.006G223000, Gorai.006G224600, Gorai.006G228600,
Gorai.006G230300, Gorai.006G249100, Gorai.006G257300, Gorai.007G023000, Gorai.007G033000, Gorai.007G036400, Gorai.007G039900, Gorai.007G051700, Gorai.007G052900, Gorai.007G061300, Gorai.007G067700, Gorai.007G070900, Gorai.007G076700, Gorai.007G080600, Gorai.007G080800, Gorai.007G088500, Gorai.007G092300, Gorai.007G095300, Gorai.007G099600, Gorai.007G099900, Gorai.007G101800, Gorai.007G103400, Gorai.007G106600, Gorai.007G115900, Gorai.007G120300,
Gorai.007G126600, Gorai.007G127600, Gorai.007G151300, Gorai.007G161000, Gorai.007G164100, Gorai.007G180100, Gorai.007G181500, Gorai.007G192400, Gorai.007G194400, Gorai.007G202100, Gorai.007G206800, Gorai.007G208200, Gorai.007G220100, Gorai.007G232600, Gorai.007G235700, Gorai.007G241300, Gorai.007G243600, Gorai.007G244100, Gorai.007G248700, Gorai.007G253600, Gorai.007G258300, Gorai.007G263600, Gorai.007G264900, Gorai.007G269400, Gorai.007G270500,
Gorai.007G270800, Gorai.007G284500, Gorai.007G296800, Gorai.007G302900, Gorai.007G317700, Gorai.007G326000, Gorai.007G331000, Gorai.007G339300, Gorai.007G365000, Gorai.007G370100, Gorai.008G004800, Gorai.008G007700, Gorai.008G010000, Gorai.008G014000, Gorai.008G016300, Gorai.008G021100, Gorai.008G026300, Gorai.008G029100, Gorai.008G039000, Gorai.008G040600, Gorai.008G045400, Gorai.008G051200, Gorai.008G056600, Gorai.008G072200, Gorai.008G076500,
Gorai.008G076700, Gorai.008G085000, Gorai.008G092900, Gorai.008G094400, Gorai.008G100200, Gorai.008G100800, Gorai.008G106700, Gorai.008G108800, Gorai.008G109100, Gorai.008G112800, Gorai.008G113900, Gorai.008G115100, Gorai.008G125000, Gorai.008G127100, Gorai.008G129700, Gorai.008G140700, Gorai.008G149200, Gorai.008G153600, Gorai.008G167900, Gorai.008G169200, Gorai.008G176300, Gorai.008G191800, Gorai.008G191900, Gorai.008G217500, Gorai.008G222800,
Gorai.008G227700, Gorai.008G232100, Gorai.008G232600, Gorai.008G241200, Gorai.008G255600, Gorai.008G260800, Gorai.008G266600, Gorai.008G270600, Gorai.008G273700, Gorai.008G286600, Gorai.008G287000, Gorai.008G297300, Gorai.009G002200, Gorai.009G002300, Gorai.009G003100, Gorai.009G006700, Gorai.009G009500, Gorai.009G033000, Gorai.009G033800, Gorai.009G046800, Gorai.009G047400, Gorai.009G053600, Gorai.009G054000, Gorai.009G057200, Gorai.009G059600,
Gorai.009G059800, Gorai.009G059900, Gorai.009G060800, Gorai.009G062700, Gorai.009G065000, Gorai.009G073100, Gorai.009G074500, Gorai.009G074700, Gorai.009G079100, Gorai.009G080500, Gorai.009G082600, Gorai.009G094300, Gorai.009G095600, Gorai.009G099400, Gorai.009G103100, Gorai.009G107100, Gorai.009G108300, Gorai.009G115900, Gorai.009G138900, Gorai.009G145700, Gorai.009G149700, Gorai.009G155100, Gorai.009G156600, Gorai.009G160200, Gorai.009G164900,
Gorai.009G166100, Gorai.009G168700, Gorai.009G171500, Gorai.009G174500, Gorai.009G176800, Gorai.009G177500, Gorai.009G182400, Gorai.009G184300, Gorai.009G186800, Gorai.009G191200, Gorai.009G193100, Gorai.009G193700, Gorai.009G210800, Gorai.009G214200, Gorai.009G214800, Gorai.009G215200, Gorai.009G225100, Gorai.009G225400, Gorai.009G226100, Gorai.009G227100, Gorai.009G227500, Gorai.009G232200, Gorai.009G237200, Gorai.009G239600, Gorai.009G240700,
Gorai.009G253200, Gorai.009G254600, Gorai.009G261000, Gorai.009G261800, Gorai.009G265600, Gorai.009G266200, Gorai.009G270800, Gorai.009G273000, Gorai.009G276100, Gorai.009G287400, Gorai.009G297900, Gorai.009G302700, Gorai.009G311600, Gorai.009G316600, Gorai.009G319800, Gorai.009G345200, Gorai.009G348400, Gorai.009G363600, Gorai.009G385000, Gorai.009G386100, Gorai.009G386600, Gorai.009G393000, Gorai.009G419500, Gorai.009G429400, Gorai.009G435600,
Gorai.009G436000, Gorai.009G439100, Gorai.009G440000, Gorai.009G440200, Gorai.009G440900, Gorai.009G444900, Gorai.009G445100, Gorai.009G446400, Gorai.009G447100, Gorai.009G447600, Gorai.009G448100, Gorai.009G449200, Gorai.010G008800, Gorai.010G011500, Gorai.010G013700, Gorai.010G019100, Gorai.010G019200, Gorai.010G029500, Gorai.010G031500, Gorai.010G034100, Gorai.010G035500, Gorai.010G039200, Gorai.010G039300, Gorai.010G039400, Gorai.010G050300,
Gorai.010G057000, Gorai.010G061300, Gorai.010G061700, Gorai.010G065500, Gorai.010G066300, Gorai.010G074900, Gorai.010G088600, Gorai.010G119100, Gorai.010G139700, Gorai.010G146400, Gorai.010G161600, Gorai.010G161700, Gorai.010G167700, Gorai.010G171100, Gorai.010G171900, Gorai.010G176100, Gorai.010G195000, Gorai.010G197500, Gorai.010G203500, Gorai.010G205900, Gorai.010G216700, Gorai.010G219800, Gorai.010G221900, Gorai.010G225400, Gorai.010G247800,
Gorai.010G249400, Gorai.011G007800, Gorai.011G012500, Gorai.011G015600, Gorai.011G016900, Gorai.011G017800, Gorai.011G021800, Gorai.011G024500, Gorai.011G030100, Gorai.011G031900, Gorai.011G044400, Gorai.011G051500, Gorai.011G055300, Gorai.011G059900, Gorai.011G064900, Gorai.011G071300, Gorai.011G071500, Gorai.011G074700, Gorai.011G079900, Gorai.011G088500, Gorai.011G090300, Gorai.011G094400, Gorai.011G095800, Gorai.011G098500, Gorai.011G125100,
Gorai.011G125500, Gorai.011G125600, Gorai.011G133300, Gorai.011G149400, Gorai.011G154300, Gorai.011G157800, Gorai.011G163600, Gorai.011G167800, Gorai.011G199500, Gorai.011G203900, Gorai.011G206300, Gorai.011G210100, Gorai.011G211400, Gorai.011G213100, Gorai.011G213500, Gorai.011G227600, Gorai.011G227900, Gorai.011G232900, Gorai.011G240700, Gorai.011G241600, Gorai.011G252400, Gorai.011G258000, Gorai.011G264400, Gorai.011G265500, Gorai.011G273900,
Gorai.011G275100, Gorai.011G278500, Gorai.011G287200, Gorai.011G287500, Gorai.011G291700, Gorai.012G004100, Gorai.012G008100, Gorai.012G011900, Gorai.012G012200, Gorai.012G017000, Gorai.012G021200, Gorai.012G032200, Gorai.012G033400, Gorai.012G040400, Gorai.012G041800, Gorai.012G051500, Gorai.012G060600, Gorai.012G066500, Gorai.012G067500, Gorai.012G067600, Gorai.012G070600, Gorai.012G071900, Gorai.012G091100, Gorai.012G094600, Gorai.012G096400,
Gorai.012G109800, Gorai.012G112500, Gorai.012G116400, Gorai.012G131700, Gorai.012G137400, Gorai.012G139900, Gorai.012G155800, Gorai.012G158700, Gorai.012G163100, Gorai.012G167300, Gorai.012G172200, Gorai.013G004300, Gorai.013G013600, Gorai.013G017000, Gorai.013G034000, Gorai.013G034900, Gorai.013G043400, Gorai.013G047700, Gorai.013G060400, Gorai.013G062700, Gorai.013G063600, Gorai.013G076000, Gorai.013G079200, Gorai.013G090400, Gorai.013G097400,
Gorai.013G098400, Gorai.013G099100, Gorai.013G100900, Gorai.013G103100, Gorai.013G105100, Gorai.013G106500, Gorai.013G110200, Gorai.013G115900, Gorai.013G120300, Gorai.013G134700, Gorai.013G139400, Gorai.013G141400, Gorai.013G141700, Gorai.013G160400, Gorai.013G161600, Gorai.013G176900, Gorai.013G182400, Gorai.013G183100, Gorai.013G202900, Gorai.013G211100, Gorai.013G213100, Gorai.013G237200, Gorai.013G238600, Gorai.013G259800, Gorai.013G266600,
Gorai.N006600, Gorai.N011700
